Organism: Bacillus zhangzhouensis. Proteins placed by automatic annotation (unreviewed entries).

Sub-pathway: 7,8-dihydroneopterin triphosphate from GTP
Step 1 of 1: GTP cyclohydrolase I (EC 3.5.4.16). Genes: folE2 (BA70_16715, A0A081LC87), folE (BA70_13360, A0A081LDI9)
  GTP + H2O = 7,8-dihydroneopterin 3'-triphosphate + formate + H(+) [RHEA:17473]

Pathway: 7,8-dihydroneopterin triphosphate biosynthesis (cofactor biosynthesis) in Bacillus zhangzhouensis.
